Organism: Arabidopsis thaliana
Source: MapMan bin assignment (PLAZA 5.0)

Genes assigned to this bin (2):
- AFR (Galactose oxidase/kelch repeat superfamily protein)
- AT1G30090 (Galactose oxidase/kelch repeat superfamily protein)

MapMan bin: External stimuli response > light > red/far red light > substrate adaptor of phytochrome signalling SCF ubiquitin ligase (AFR)
Identifier: 26.1.1.5
Parent bin: External stimuli response > light > red/far red light
